# Amino sugar and nucleotide sugar metabolism - Haloferax volcanii SVX82
KEGG pathway hln00520
Organism: Haloferax volcanii SVX82 (Prokaryotes > Archaea > Methanobacteriota > Haloferax)
Derived from the reference map by orthology, which does not show that the pathway is active here.
Class: Metabolism > Glycan biosynthesis and metabolism

## UDP-GlcNAc biosynthesis, prokaryotes, Fru-6P => UDP-GlcNAc (module M00909, complete in this genome)
(1) D-Fructose 6-phosphate => D-Glucosamine 6-phosphate. L-Glutamine + D-Fructose 6-phosphate <=> L-Glutamate + D-Glucosamine 6-phosphate (R00768, EC 2.6.1.16). Catalysed by glutamine---fructose-6-phosphate transaminase (isomerizing): glms (SVXHx_2521), glms (SVXHx_4038).
(2) D-Glucosamine 6-phosphate <=> alpha-D-Glucosamine 1-phosphate. alpha-D-Glucosamine 1-phosphate <=> D-Glucosamine 6-phosphate (R02060, EC 5.4.2.10). Catalysed by phosphoglucosamine mutase: glmm (SVXHx_2525), glmm (SVXHx_4031).
(3) alpha-D-Glucosamine 1-phosphate => N-Acetyl-alpha-D-glucosamine 1-phosphate. Acetyl-CoA + alpha-D-Glucosamine 1-phosphate <=> CoA + N-Acetyl-alpha-D-glucosamine 1-phosphate (R05332, EC 2.3.1.157). Catalysed by UDP-N-acetylglucosamine diphosphorylase / glucose-1-phosphate thymidylyltransferase / UDP-N-acetylgalactosamine diphosphorylase / glucosamine-1-phosphate N-acetyltransferase / galactosamine-1-phosphate N-acetyltransferase: SVXHx_2523, SVXHx_4046.
(4) N-Acetyl-alpha-D-glucosamine 1-phosphate => UDP-N-acetyl-alpha-D-glucosamine. UTP + N-Acetyl-alpha-D-glucosamine 1-phosphate <=> Diphosphate + UDP-N-acetyl-alpha-D-glucosamine (R00416, EC 2.7.7.23). Catalysed by UDP-N-acetylglucosamine diphosphorylase / glucose-1-phosphate thymidylyltransferase / UDP-N-acetylgalactosamine diphosphorylase / glucosamine-1-phosphate N-acetyltransferase / galactosamine-1-phosphate N-acetyltransferase: SVXHx_2523, SVXHx_4046.

## UDP-GalNAc biosynthesis, Fru-6P => UDP-GalNAc (module M01002, partly present)
(1) D-Fructose 6-phosphate => D-Glucosamine 6-phosphate. Reaction R00768 (glms), as in step 1 of module M00909.
(2) D-Glucosamine 6-phosphate <=> D-Galactosamine 6-phosphate. Reaction R12220. No gene is listed for this step.
(3) D-Galactosamine 6-phosphate <=> alpha-D-Galactosamine 1-phosphate. Reaction R12221. No gene is listed for this step.
(4) alpha-D-Galactosamine 1-phosphate => N-Acetyl-alpha-D-galactosamine 1-phosphate. Acetyl-CoA + alpha-D-Galactosamine 1-phosphate <=> CoA + N-Acetyl-alpha-D-galactosamine 1-phosphate (R12242, EC 2.3.1.276). Catalysed by UDP-N-acetylglucosamine diphosphorylase / glucose-1-phosphate thymidylyltransferase / UDP-N-acetylgalactosamine diphosphorylase / glucosamine-1-phosphate N-acetyltransferase / galactosamine-1-phosphate N-acetyltransferase: SVXHx_2523, SVXHx_4046.
(5) N-Acetyl-alpha-D-galactosamine 1-phosphate <=> UDP-N-acetyl-D-galactosamine. UTP + N-Acetyl-alpha-D-galactosamine 1-phosphate <=> Diphosphate + UDP-N-acetyl-D-galactosamine (R10183, EC 2.7.7.83). Catalysed by UDP-N-acetylglucosamine diphosphorylase / glucose-1-phosphate thymidylyltransferase / UDP-N-acetylgalactosamine diphosphorylase / glucosamine-1-phosphate N-acetyltransferase / galactosamine-1-phosphate N-acetyltransferase: SVXHx_2523, SVXHx_4046.

## UDP-Glc biosynthesis, Glc => UDP-Glc (module M00549, partly present)
(1) alpha-D-Glucose => alpha-D-Glucose 6-phosphate. ATP + alpha-D-Glucose <=> ADP + alpha-D-Glucose 6-phosphate (R01786, EC 2.7.1.2). Catalysed by glucokinase: glk (SVXHx_0360).
(2) alpha-D-Glucose 6-phosphate <=> D-Glucose 1-phosphate. D-Glucose 1-phosphate <=> alpha-D-Glucose 6-phosphate (R00959, EC 5.4.2.2). Catalysed by phosphomannomutase / phosphoglucomutase: pmm (SVXHx_2911).
(3) D-Glucose 1-phosphate <=> UDP-glucose. Reaction R00289. No gene is listed for this step.

## GDP-Man biosynthesis, Man => GDP-Man (module M01015, partly present)
(1) D-Mannose => D-Mannose 6-phosphate. Reaction R01326. No gene is listed for this step.
(2) D-Mannose 6-phosphate <=> D-Mannose 1-phosphate (R01818, EC 5.4.2.8). Catalysed by phosphomannomutase / phosphoglucomutase: pmm.
(3) D-Mannose 1-phosphate <=> GDP-mannose. GTP + D-Mannose 1-phosphate <=> Diphosphate + GDP-mannose (R00885, EC 2.7.7.13). Catalysed by mannose-1-phosphate guanylyltransferase: manc (SVXHx_0275).

## Further reactions
UDP-glucose => UDP-glucuronate. UDP-glucose + H2O + 2 NAD+ <=> UDP-glucuronate + 2 NADH + 2 H+ (R00286, EC 1.1.1.22). Catalysed by UDPglucose 6-dehydrogenase: aglm (SVXHx_1477), aglm2 (SVXHx_2508).
alpha-D-Galactose => alpha-D-Galactose 1-phosphate. ATP + alpha-D-Galactose <=> ADP + alpha-D-Galactose 1-phosphate (R01092, EC 2.7.1.6). Catalysed by galactokinase: galk (SVXHx_1437).
UDP-glucose <=> UDP-alpha-D-galactose (R00291, EC 5.1.3.2). Catalysed by UDP-glucose 4-epimerase: gale2 (SVXHx_1125), gale3 (SVXHx_1525), gale6 (SVXHx_2572).
UDP-N-acetyl-alpha-D-glucosamine <=> UDP-N-acetyl-D-mannosamine (R00420, EC 5.1.3.14). Catalysed by UDP-N-acetylglucosamine 2-epimerase (non-hydrolysing): wecB (SVXHx_2511), wecB (SVXHx_4252).
alpha-D-Glucose 6-phosphate <=> beta-D-Fructose 6-phosphate (R02740, EC 5.3.1.9). Catalysed by glucose-6-phosphate isomerase: pgi (SVXHx_2653).
alpha-D-Glucose 6-phosphate <=> D-Fructose 6-phosphate (R13199, EC 5.3.1.9). Catalysed by glucose-6-phosphate isomerase: pgi.
D-Glucose 1-phosphate => dTDP-glucose. dTTP + D-Glucose 1-phosphate <=> Diphosphate + dTDP-glucose (R02328, EC 2.7.7.24). Catalysed by glucose-1-phosphate thymidylyltransferase: rfbA (SVXHx_1031), aglf (SVXHx_1473), aglf2 (SVXHx_2509), rfbA2 (SVXHx_2520), SVXHx_4037; UDP-N-acetylglucosamine diphosphorylase / glucose-1-phosphate thymidylyltransferase / UDP-N-acetylgalactosamine diphosphorylase / glucosamine-1-phosphate N-acetyltransferase / galactosamine-1-phosphate N-acetyltransferase: SVXHx_2523, SVXHx_4046.
Arabinan => L-Arabinose. Arabinan + H2O <=> Arabinan + L-Arabinose (R01762, EC 3.2.1.55). Catalysed by alpha-L-arabinofuranosidase: abfa (SVXHx_3022).

## Modules complete in this genome
UDP-GlcNAc biosynthesis, prokaryotes, Fru-6P => UDP-GlcNAc (M00909)
